Cell wall organisation > cellulose > cellulose-hemicellulose network assembly > regulatory protein (CTL)
Magnolia biondii, MapMan bin assignment (PLAZA 5.0)

Identifier: 21.1.2.1
Parent bin: Cell wall organisation > cellulose > cellulose-hemicellulose network assembly

Genes assigned to this bin (3):
- MBI01_g32841_MAGBIO
- MBI04_g08708_MAGBIO
- MBI01_g47327_MAGBIO
